One subsystem of EMBL GEMs Desulfatitalea tepidiphila S28bF, a genome-scale metabolic model of Desulfatitalea tepidiphila S28bF: 13 reactions and 8 genes.
The model file names no subsystems; reactions are grouped by the subsystem or pathway that their identifiers have in BiGG, VMH, KEGG or MetaCyc, so a group may be only a fragment of its pathway.

1. 3-hydroxypimeloyl-CoA dehydrogenase, EC 1.1.1.35
   Nicotinamide adenine dinucleotide + 3-Hydroxypimelyl-CoA <=> H+ + Nicotinamide adenine dinucleotide - reduced + 3-Oxopimeloyl-CoA  (cytosol)
   Genes: WP_054033236.1 or WP_054033866.1

2. Oxopimelylcoa:glutarylcoa acyltransferase, EC 2.3.1.16
   Coenzyme A + 3-Oxopimeloyl-CoA <=> Acetyl-CoA + 5 H+ + Glutaryl-CoA  (cytosol)
   Genes: WP_054033422.1

3. Benzoylsuccinyl-CoA thiolase
   Coenzyme A + 4 H+ + O-Succinylbenzoyl-CoA <=> Succinyl-CoA + Benzoyl-CoA  (cytosol)
   Genes: WP_054033596.1 and WP_083453720.1

4. BenzoylCoA reductase (Ech associated, periplasm) 6 protons
   6 H+ [periplasm] + Benzoyl-CoA [cytosol] + Ferredoxin (reduced form 4:2) [cytosol] <=> 4 H+ [cytosol] + Cyclohexa-1,5-dienecarbonyl-CoA [cytosol] + Ferredoxin (oxidized form 4:2) [cytosol]

5. Cyclohexa-1,5-dienecarbonyl-CoA hydro-lyase, EC 4.2.1.100
   H2O + Cyclohexa-1,5-dienecarbonyl-CoA <=> 6-Hydroxycyclohex-1-ene-1-carboxyl-CoA  (cytosol)

6. 6-hydroxycyclohex-1-ene-1-carbonyl CoA dehydrogenase, EC 1.1.1.368
   Nicotinamide adenine dinucleotide + 6-Hydroxycyclohex-1-ene-1-carboxyl-CoA <=> 5 H+ + Nicotinamide adenine dinucleotide - reduced + 6-oxocyclohex-1-ene-1-carboxyl-CoA  (cytosol)

7. Succinyl:benzoate CoA transferase
   4 H+ + Succinyl-CoA + Benzoate <=> Succinate + Benzoyl-CoA  (cytosol)
   Genes: WP_054031738.1

8. Succinyl:4-hydroxybenzoate CoA transferase
   4-Hydroxybenzoate + Succinyl-CoA <=> Succinate + 4 hydroxybenoyl CoA  (cytosol)
   Genes: WP_054031738.1

9. Benzaldehyde dehydrogenase, EC 1.2.1.29
   H2O + Nicotinamide adenine dinucleotide + Benzaldehyde => 2 H+ + Nicotinamide adenine dinucleotide - reduced + Benzoate  (cytosol)
   Genes: WP_054033880.1

10. Benzoate CoA ligase, EC 6.2.1.25
   ATP + Coenzyme A + 4 H+ + Benzoate => AMP + Diphosphate + Benzoyl-CoA  (cytosol)
   Genes: WP_054029584.1

11. 6-oxo-cyclohex-1-ene-carbonyl-CoA hydrolase, EC 3.7.1.21
   3-Hydroxypimelyl-CoA => 4 H+ + 2 H2O + 6-oxocyclohex-1-ene-1-carboxyl-CoA  (cytosol)

12. VNDH 2, EC 1.2.1.64
   H2O + Nicotinamide adenine dinucleotide + 4-Hydroxybenzaldehyde => 4-Hydroxybenzoate + 2 H+ + Nicotinamide adenine dinucleotide - reduced  (cytosol)
   Genes: WP_054033880.1

13. 4-hydroxybenzoate--coenzyme A ligase, EC 6.2.1.27
   4-Hydroxybenzoate + ATP + Coenzyme A => AMP + Diphosphate + 4 hydroxybenoyl CoA  (cytosol)
   Genes: WP_054029584.1

Subsystem: Aromatic Compound degradation